Organism: Vigna unguiculata. Proteins placed by automatic annotation (unreviewed entries).

Member: tetrahydrofolate synthase (EC 6.3.2.17). Genes: DEO72_LG7g2560 (A0A4D6MNB0), DEO72_LG9g394 (A0A4D6MXH2)
  (6S)-5,6,7,8-tetrahydrofolyl-(gamma-L-Glu)(n) + L-glutamate + ATP = (6S)-5,6,7,8-tetrahydrofolyl-(gamma-L-Glu)(n+1) + ADP + phosphate + H(+) [RHEA:10580]

Pathway: tetrahydrofolylpolyglutamate biosynthesis (cofactor biosynthesis) in Vigna unguiculata.
